# Biotin metabolism - Molothrus ater (brown-headed cowbird)
KEGG pathway mate00780
Organism: Molothrus ater (brown-headed cowbird) (Eukaryotes > Animals > Birds > Passeriformes)
Projected from a reference pathway through KEGG orthologs, so not all of it need apply to this organism.
Only part of this genome's gene assignments is listed here.
Class: Metabolism > Metabolism of cofactors and vitamins

Biotin (vitamin H or vitamin B7) is the essential cofactor of biotin-dependent carboxylases, such as pyruvate carboxylase and acetyl-CoA carboxylase. Mammals cannot synthesize biotin, while in bacteria, fungi, and plants it is synthesized from pimelate thioester through different pathways. In E. coli and many organisms, pimelate thioester is derived from malonyl-ACP. The pathway starts with the methylation to malonyl-ACP methyl ester, followed by the fatty acid chain elongation cycle to form pimeloyl-ACP methyl ester, which is then demethylated to form pimeloyl-ACP. Pimeloyl-ACP is converted to biotin through the final four steps in the biotin bicyclic ring assembly, which are conserved among biotin-producing organisms. In B. subtilis, biotin is derived from pimeloyl-ACP formed by oxidative cleavage of long-chain acyl-ACPs. Some bacteria synthesize biotin from pimeloyl-CoA derived from pimelate. Biotin is covalently attached to biotin-dependent carboxylase by biotin protein ligase, also known as holocarboxylase synthase in mammals, to form an active holocarboxylase. After degradation of the biotinylated carboxylase into biocytin, it is further degraded by biotinidase to release free biotin, which is recycled in holocarboxylase synthesis. Biotin is catabolized by beta-oxidation of the valeric acid side chain or oxidation of sulfur in the heterocyclic ring.

Reactions
  Malonyl-[acp] methyl ester => 3-Ketoglutaryl-[acp] methyl ester. Malonyl-[acp] methyl ester + Malonyl-[acyl-carrier protein] <=> 3-Ketoglutaryl-[acp] methyl ester + CO2 + Acyl-carrier protein (R10115, EC 2.3.1.179). Catalysed by 3-oxoacyl-[acyl-carrier-protein] synthase II: OXSM (118684289).
  Glutaryl-[acp] methyl ester => 3-Ketopimeloyl-[acp] methyl ester. Glutaryl-[acp] methyl ester + Malonyl-[acyl-carrier protein] <=> 3-Ketopimeloyl-[acp] methyl ester + CO2 + Acyl-carrier protein (R10119, EC 2.3.1.179). Catalysed by 3-oxoacyl-[acyl-carrier-protein] synthase II: OXSM.
  Biotin => Biotinyl-5'-AMP. ATP + Biotin <=> Diphosphate + Biotinyl-5'-AMP (R01074, EC 6.3.4.10, 6.3.4.11, 6.3.4.15, 6.3.4.9). Catalysed by biotin---protein ligase: HLCS (118700331).
  Biotinyl-5'-AMP => Holo-[carboxylase]. Biotinyl-5'-AMP + Apo-[carboxylase] <=> AMP + Holo-[carboxylase] (R05145, EC 6.3.4.10, 6.3.4.11, 6.3.4.15, 6.3.4.9). Catalysed by biotin---protein ligase: HLCS.
  Biocytin => L-Lysine + Biotin. Biocytin + H2O <=> Biotin + L-Lysine (R01077, EC 3.5.1.12). Catalysed by biotinidase: BTD (118698009).
